Fatty acid beta-oxidation in Dechloromonas denitrificans

Class: Lipid metabolism. Proteins placed by automatic annotation (unreviewed entries).

Member: long-chain-acyl-CoA dehydrogenase (EC 1.3.8.8); medium-chain acyl-CoA dehydrogenase (EC 1.3.8.7). Genes: AT959_07925 (A0A133XI83)
  a long-chain 2,3-saturated fatty acyl-CoA + oxidized [electron-transfer flavoprotein] + H(+) = a long-chain (2E)-enoyl-CoA + reduced [electron-transfer flavoprotein] [RHEA:17721]
  a medium-chain 2,3-saturated fatty acyl-CoA + oxidized [electron-transfer flavoprotein] + H(+) = a medium-chain (2E)-enoyl-CoA + reduced [electron-transfer flavoprotein] [RHEA:14477]
Member: 3-hydroxyacyl-CoA dehydrogenase (EC 1.1.1.35). Genes: AT959_08025 (A0A133XIG2), AT959_07940 (A0A133XJV2), AT959_01280 (A0A133XN41)
  a (3S)-3-hydroxyacyl-CoA + NAD(+) = a 3-oxoacyl-CoA + NADH + H(+) [RHEA:22432]
Other members. Genes: AT959_13560 (A0A133XHE5)
